# Vitamin B6 metabolism - Staphylococcus ursi
KEGG pathway surs00750
Organism: Staphylococcus ursi (Prokaryotes > Bacteria > Bacilli > Staphylococcus)
The steps and any description are KEGG's general ones. This genome's genes are matched to them by orthology.
Only part of this genome's gene assignments is listed here.
Class: Metabolism > Metabolism of cofactors and vitamins

[Reactions]
  D-Ribose 5-phosphate + D-Glyceraldehyde 3-phosphate + L-Glutamine => Pyridoxal phosphate. D-Ribose 5-phosphate + D-Glyceraldehyde 3-phosphate + L-Glutamine <=> Pyridoxal phosphate + L-Glutamate + 3 H2O + Orthophosphate (R10089, EC 4.3.3.6). Catalysed by pyridoxal 5'-phosphate synthase pdxS subunit: pdxS (GZH82_12695).
